Lipid metabolism > sphingolipid biosynthesis > glycosylinositol phosphorylceramide (GIPC) biosynthesis > GIPC mannosyltransferase (GMT1)
Populus trichocarpa, MapMan bin assignment (PLAZA 5.0)

Identifier: 5.4.14.3
Parent bin: Lipid metabolism > sphingolipid biosynthesis > glycosylinositol phosphorylceramide (GIPC) biosynthesis

Genes assigned to this bin (2):
- LOC7490339 (glycosylinositol phosphorylceramide mannosyl transferase 1)
- LOC7488010 (glycosylinositol phosphorylceramide mannosyl transferase 1)
